Minicystis-rosea (paromita98/RECONSTRUCTION-OF-GENOME-SCALE-METABOLIC-MODEL): L-isoleucine biosynthesis II
Organism: Minicystis rosea
11 reactions and 4 genes.

- 2-Oxoglutarate + L-Leucine <=> L-Glutamate + 4MOP in the cytosol. L-Leucine:2-oxoglutarate aminotransferase (EC 2.6.1.42), no gene assigned. KEGG R01090; MetaNetX MNXR96229.
- 2-Oxoglutarate + L-Valine <=> L-Glutamate + 3-Methyl-2-oxobutanoate in the cytosol. L-Valine:2-oxoglutarate aminotransferase (EC 2.6.1.42), no gene assigned. KEGG R01214; MetaNetX MNXR96230.
- 2-Oxoglutarate + L-Isoleucine <=> L-Glutamate + 3MOP in the cytosol. L-Isoleucine:2-oxoglutarate aminotransferase (EC 2.6.1.42), no gene assigned. KEGG R02199; MetaNetX MNXR96228.
- D-Citramalate <=> H2O + Citraconate in the cytosol. (R)-2-Methylmalate hydro-lyase (EC 4.2.1.35), encoded by NZ_CP016211_1_10912864_10911485. KEGG R03896; MetaNetX MNXR108509.
- 2 Pyruvate + H+ => CO2 + ALCTT in the cytosol. pyruvate:pyruvate acetaldehydetransferase (decarboxylating) (EC 2.2.1.6, 4.1.3.18), encoded by NZ_CP016211_1_3963416_3965014 or NZ_CP016211_1_9022750_9021158. KEGG R00006; MetaNetX MNXR106335.
- ALCTT + TPP <=> Pyruvate + 2-Hydroxyethyl-ThPP in the cytosol. 2-Acetolactate pyruvate-lyase (carboxylating) (EC 2.2.1.6, 4.1.3.18), encoded by NZ_CP016211_1_3963416_3965014 or NZ_CP016211_1_9022750_9021158. KEGG R03050; MetaNetX MNXR107912.
- Pyruvate + H+ + TPP => CO2 + 2-Hydroxyethyl-ThPP in the cytosol. pyruvate:thiamin diphosphate acetaldehydetransferase (decarboxylating) (EC 2.2.1.6, 4.1.3.18), encoded by NZ_CP016211_1_260773_261744 and (NZ_CP016211_1_3963416_3965014 or NZ_CP016211_1_9022750_9021158). KEGG R00014; MetaNetX MNXR102428.
- 2-Hydroxyethyl-ThPP + 2-Oxobutyrate <=> TPP + 2-Aceto-2-hydroxybutanoate in the cytosol. (S)-2-Aceto-2-hydroxybutanoate pyruvate-lyase (carboxylating) (EC 2.2.1.6, 4.1.3.18), encoded by NZ_CP016211_1_3963416_3965014 or NZ_CP016211_1_9022750_9021158.
- TPP + (2S)-2-hydroxy-2-methyl-3-oxobutanoate <=> Pyruvate + 2-Hydroxyethyl-ThPP in the cytosol. (S)-2-Acetolactate pyruvate-lyase (carboxylating) (EC 2.2.1.6, 4.1.3.18), encoded by NZ_CP016211_1_3963416_3965014 or NZ_CP016211_1_9022750_9021158.
- Pyruvate + H+ + 2-Oxobutyrate => CO2 + 2-Aceto-2-hydroxybutanoate in the cytosol. pyruvate:2-oxobutanoate acetaldehydetransferase (decarboxylating) (EC 2.2.1.6, 4.1.3.18), encoded by NZ_CP016211_1_3963416_3965014 or NZ_CP016211_1_9022750_9021158.
- 2 Pyruvate + H+ => CO2 + (2S)-2-hydroxy-2-methyl-3-oxobutanoate in the cytosol. pyruvate:pyruvate acetaldehydetransferase (decarboxylating) (EC 2.2.1.6, 4.1.3.18), encoded by NZ_CP016211_1_3963416_3965014 or NZ_CP016211_1_9022750_9021158.